Pathway: Flavonoid biosynthesis - Lactuca sativa (garden lettuce)
KEGG pathway lsv00941
Organism: Lactuca sativa (garden lettuce) (Eukaryotes > Plants > Eudicots > Daisy family)
Genes are placed on KEGG's reference pathway by orthology. The organism may not use every step.
Class: Metabolism > Biosynthesis of other secondary metabolites

Flavonoids are a major class of plant secondary metabolites that serves a multitude of functions including pigments and antioxidant activity. Flavonoids are synthesized from phenylpropanoid derivatives by condensation with malonyl-CoA. For example, condensation of p-coumaroyl-CoA (C6-C3) with three malonyl-CoA (C3) molecules results in naringenin chalcone with a diphenylpropane (C6-C3-C6) unit, which is converted to naringenin with the flavone (2-phenylchromen-4-one) backbone by conjugate ring closure. These and further modifications yield a variety of structural forms including chalcones, flavanones, dihyroflavonols, and flavans, anthocyanins, flavones and flavonols, and isoflavonoids.

Flavonoid biosynthesis, naringenin => pelargonidin (module M00138, partly present):
Step 1: Naringenin => Dihydrokaempferol. Naringenin + 2-Oxoglutarate + Oxygen <=> Dihydrokaempferol + Succinate + CO2 (R02444, EC 1.14.11.9). Catalysed by naringenin 3-dioxygenase: F3H (111897600).
Step 2: Dihydrokaempferol => cis-3,4-Leucopelargonidin. cis-3,4-Leucopelargonidin + NADP+ <=> Dihydrokaempferol + NADPH + H+ (R03123, EC 1.1.1.219). Catalysed by bifunctional dihydroflavonol 4-reductase/flavanone 4-reductase: DFR (111897350).
Step 3: cis-3,4-Leucopelargonidin => Pelargonidin. Reaction R04276. No gene is listed for this step.

Flavanone biosynthesis, p-coumaroyl-CoA => liquiritigenin (module M00940, partly present):
Step 1: p-Coumaroyl-CoA => Isoliquiritigenin. p-Coumaroyl-CoA + 3 Malonyl-CoA + NADPH + H+ <=> Isoliquiritigenin + 4 CoA + 3 CO2 + NADP+ + H2O (R06568, EC 2.3.1.170). Catalysed by chalcone synthase: LOC111901848 (111901848), LOC111882072 (111882072), LOC111882075 (111882075), LOC111882076 (111882076), LOC111882082 (111882082), LOC111882088 (111882088), LOC111882089 (111882089), LOC111882091 (111882091), LOC111883451 (111883451).
Step 2: Isoliquiritigenin <=> Liquiritigenin (R06556, EC 5.5.1.6). Catalysed by chalcone isomerase: TT5 (111895243), CHIL (111919658), LOC111905480 (111905480).

Further reactions:
  Naringenin => Eriodictyol. Naringenin + [Reduced NADPH---hemoprotein reductase] + Oxygen <=> Eriodictyol + [Oxidized NADPH---hemoprotein reductase] + H2O (R02442, EC 1.14.14.82). Catalysed by flavonoid 3'-monooxygenase: LOC111891078 (111891078), LOC111908262 (111908262).
  Eriodictyol => Taxifolin. Eriodictyol + 2-Oxoglutarate + Oxygen <=> Taxifolin + Succinate + CO2 (R03640, EC 1.14.11.9). Catalysed by naringenin 3-dioxygenase: F3H.
  Taxifolin => Quercetin. Taxifolin + 2-Oxoglutarate + Oxygen <=> Quercetin + Succinate + CO2 + H2O (R02160, EC 1.14.20.6). Catalysed by flavonol synthase: FLS1 (111900153).
  Taxifolin => Leucocyanidin. Leucocyanidin + NADP+ <=> Taxifolin + NADPH + H+ (R03636, EC 1.1.1.219). Catalysed by bifunctional dihydroflavonol 4-reductase/flavanone 4-reductase: DFR.
  Dihydromyricetin => Leucodelphinidin. Leucodelphinidin + NADP+ <=> Dihydromyricetin + NADPH + H+ (R05038, EC 1.1.1.219). Catalysed by bifunctional dihydroflavonol 4-reductase/flavanone 4-reductase: DFR.
  Dihydromyricetin => Myricetin. Dihydromyricetin + 2-Oxoglutarate + Oxygen <=> Myricetin + Succinate + CO2 + H2O (R06539, EC 1.14.20.6). Catalysed by flavonol synthase: FLS1.
  Eriodictyol => Luteoforol. Luteoforol + NADP+ <=> Eriodictyol + NADPH + H+ (R04901, EC 1.1.1.234). Catalysed by bifunctional dihydroflavonol 4-reductase/flavanone 4-reductase: DFR.
  Pentahydroxyflavanone => Dihydromyricetin. Pentahydroxyflavanone + 2-Oxoglutarate + Oxygen <=> Dihydromyricetin + Succinate + CO2 (R05039, EC 1.14.11.9). Catalysed by naringenin 3-dioxygenase: F3H.
  Eriodictyol => Luteolin. Eriodictyol + [Reduced NADPH---hemoprotein reductase] + Oxygen <=> Luteolin + [Oxidized NADPH---hemoprotein reductase] + 2 H2O (R12279, EC 1.14.19.76). Catalysed by flavone synthase II: 111905568.
  Apigenin => Luteolin. Apigenin + [Reduced NADPH---hemoprotein reductase] + Oxygen <=> Luteolin + [Oxidized NADPH---hemoprotein reductase] + H2O (R06537, EC 1.14.14.82). Catalysed by flavonoid 3'-monooxygenase: LOC111891078, LOC111908262.
  Naringenin => Apiforol. Naringenin + NADPH + H+ <=> Apiforol + NADP+ (R06610, EC 1.1.1.234). Catalysed by bifunctional dihydroflavonol 4-reductase/flavanone 4-reductase: DFR.
  Naringenin => Apigenin. Naringenin + [Reduced NADPH---hemoprotein reductase] + Oxygen <=> Apigenin + [Oxidized NADPH---hemoprotein reductase] + 2 H2O (R12278, EC 1.14.19.76). Catalysed by flavone synthase II: 111905568.
  Dihydrokaempferol => Taxifolin. Dihydrokaempferol + [Reduced NADPH---hemoprotein reductase] + Oxygen <=> Taxifolin + [Oxidized NADPH---hemoprotein reductase] + H2O (R03124, EC 1.14.14.82). Catalysed by flavonoid 3'-monooxygenase: LOC111891078, LOC111908262.
  Dihydrokaempferol => Kaempferol. Dihydrokaempferol + 2-Oxoglutarate + Oxygen <=> Kaempferol + Succinate + CO2 + H2O (R03126, EC 1.14.20.6). Catalysed by flavonol synthase: FLS1.
  Kaempferol => Quercetin. Kaempferol + [Reduced NADPH---hemoprotein reductase] + Oxygen <=> Quercetin + [Oxidized NADPH---hemoprotein reductase] + H2O (R06538, EC 1.14.14.82). Catalysed by flavonoid 3'-monooxygenase: LOC111891078, LOC111908262.
  p-Coumaroyl-CoA => Naringenin chalcone. p-Coumaroyl-CoA + 3 Malonyl-CoA <=> Naringenin chalcone + 4 CoA + 3 CO2 (R01613, EC 2.3.1.74). Catalysed by chalcone synthase: LOC111901848, LOC111882072, LOC111882075, LOC111882076, LOC111882082, LOC111882088, LOC111882089, LOC111882091, LOC111883451.
  Naringenin chalcone => Naringenin. Naringenin <=> Naringenin chalcone (R02446, EC 5.5.1.6). Catalysed by chalcone isomerase: TT5, CHIL, LOC111905480.
  p-Coumaroyl-CoA => 4-Coumaroylshikimate. p-Coumaroyl-CoA + Shikimate <=> CoA + 4-Coumaroylshikimate (R02416, EC 2.3.1.133). Catalysed by shikimate O-hydroxycinnamoyltransferase: LOC111892226 (111892226), LOC111914857 (111914857), LOC111919896 (111919896), LOC111878060 (111878060), LOC111878160 (111878160), LOC111881682 (111881682), LOC111885009 (111885009), GLC (111902988).
  4-Coumaroylshikimate => 5-O-Caffeoylshikimic acid. 4-Coumaroylshikimate + [Reduced NADPH---hemoprotein reductase] + Oxygen <=> 5-O-Caffeoylshikimic acid + [Oxidized NADPH---hemoprotein reductase] + H2O (R06582, EC 1.14.14.96). Catalysed by 5-O-(4-coumaroyl)-D-quinate 3'-monooxygenase: LOC111891710 (111891710), LOC111919428 (111919428), LOC111908828 (111908828), LOC111877005 (111877005).
  5-O-Caffeoylshikimic acid => Caffeoyl-CoA. 5-O-Caffeoylshikimic acid + CoA <=> Caffeoyl-CoA + Shikimate (R07433, EC 2.3.1.133). Catalysed by shikimate O-hydroxycinnamoyltransferase: LOC111892226, LOC111914857, LOC111919896, LOC111878060, LOC111878160, LOC111881682, LOC111885009, GLC.
  Caffeoyl-CoA => Feruloyl-CoA. S-Adenosyl-L-methionine + Caffeoyl-CoA <=> S-Adenosyl-L-homocysteine + Feruloyl-CoA (R01942, EC 2.1.1.104). Catalysed by caffeoyl-CoA O-methyltransferase: LOC111895275 (111895275), LOC111895278 (111895278), LOC111877537 (111877537), LOC111876731 (111876731), LOC111876734 (111876734), LOC111877593 (111877593), LOC111883858 (111883858), LOC111885272 (111885272), LOC111885273 (111885273), LOC111885277 (111885277), LOC111885713 (111885713), LOC111887149 (111887149), LOC111887151 (111887151), LOC128132220 (128132220), LOC128132221 (128132221), LOC128132222 (128132222).
  Feruloyl-CoA => Homoeriodictyol chalcone. Feruloyl-CoA + 3 Malonyl-CoA <=> Homoeriodictyol chalcone + 4 CoA + 3 CO2 (R07989, EC 2.3.1.74). Catalysed by chalcone synthase: LOC111901848, LOC111882072, LOC111882075, LOC111882076, LOC111882082, LOC111882088, LOC111882089, LOC111882091, LOC111883451.
  Caffeoyl-CoA => Eriodictyol chalcone. Caffeoyl-CoA + 3 Malonyl-CoA <=> Eriodictyol chalcone + 4 CoA + 3 CO2 (R07988, EC 2.3.1.74). Catalysed by chalcone synthase: LOC111901848, LOC111882072, LOC111882075, LOC111882076, LOC111882082, LOC111882088, LOC111882089, LOC111882091, LOC111883451.
  p-Coumaroyl-CoA => p-Coumaroyl quinic acid. p-Coumaroyl-CoA + Quinate <=> CoA + p-Coumaroyl quinic acid (R07432, EC 2.3.1.133). Catalysed by shikimate O-hydroxycinnamoyltransferase: LOC111892226, LOC111914857, LOC111919896, LOC111878060, LOC111878160, LOC111881682, LOC111885009, GLC.
  p-Coumaroyl quinic acid => Chlorogenate. p-Coumaroyl quinic acid + [Reduced NADPH---hemoprotein reductase] + Oxygen <=> Chlorogenate + [Oxidized NADPH---hemoprotein reductase] + H2O (R04342, EC 1.14.14.96). Catalysed by 5-O-(4-coumaroyl)-D-quinate 3'-monooxygenase: LOC111891710, LOC111919428, LOC111908828, LOC111877005.
  Chlorogenate => Caffeoyl-CoA. Caffeoyl-CoA + Quinate <=> CoA + Chlorogenate (R01945, EC 2.3.1.133). Catalysed by shikimate O-hydroxycinnamoyltransferase: LOC111892226, LOC111914857, LOC111919896, LOC111878060, LOC111878160, LOC111881682, LOC111885009, GLC.
  Dihydro-4-coumaroyl-CoA => Phloretin. Dihydro-4-coumaroyl-CoA + 3 Malonyl-CoA <=> Phloretin + 4 CoA + 3 CO2 (R12117, EC 2.3.1.74). Catalysed by chalcone synthase: LOC111901848, LOC111882072, LOC111882075, LOC111882076, LOC111882082, LOC111882088, LOC111882089, LOC111882091, LOC111883451.
  Butein <=> Butin (R07995, EC 5.5.1.6). Catalysed by chalcone isomerase: TT5, CHIL, LOC111905480.
  Butin => Fustin. Butin + 2-Oxoglutarate + Oxygen <=> Fustin + Succinate + CO2 (R07997, EC 1.14.11.9). Catalysed by naringenin 3-dioxygenase: F3H.
  Fustin => Fisetinidol-4beta-ol. Fisetinidol-4beta-ol + NADP+ <=> Fustin + NADPH + H+ (R07999, EC 1.1.1.219). Catalysed by bifunctional dihydroflavonol 4-reductase/flavanone 4-reductase: DFR.
  Liquiritigenin => Garbanzol. Liquiritigenin + 2-Oxoglutarate + Oxygen <=> Garbanzol + Succinate + CO2 (R07996, EC 1.14.11.9). Catalysed by naringenin 3-dioxygenase: F3H.
  Garbanzol => 5-Deoxyleucopelargonidin. 5-Deoxyleucopelargonidin + NADP+ <=> Garbanzol + NADPH + H+ (R07998, EC 1.1.1.219). Catalysed by bifunctional dihydroflavonol 4-reductase/flavanone 4-reductase: DFR.
  Garbanzol => Fustin. Garbanzol + [Reduced NADPH---hemoprotein reductase] + Oxygen <=> Fustin + [Oxidized NADPH---hemoprotein reductase] + H2O (R08032, EC 1.14.14.82). Catalysed by flavonoid 3'-monooxygenase: LOC111891078, LOC111908262.
  Liquiritigenin => Butin. Liquiritigenin + [Reduced NADPH---hemoprotein reductase] + Oxygen <=> Butin + [Oxidized NADPH---hemoprotein reductase] + H2O (R08002, EC 1.14.14.82). Catalysed by flavonoid 3'-monooxygenase: LOC111891078, LOC111908262.
  Liquiritigenin => 7,4'-Dihydroxyflavone. Liquiritigenin + [Reduced NADPH---hemoprotein reductase] + Oxygen <=> 7,4'-Dihydroxyflavone + [Oxidized NADPH---hemoprotein reductase] + 2 H2O (R12277, EC 1.14.19.76). Catalysed by flavone synthase II: 111905568.
  Cinnamoyl-CoA => Pinocembrin chalcone. Cinnamoyl-CoA + 3 Malonyl-CoA <=> Pinocembrin chalcone + 4 CoA + 3 CO2 (R07987, EC 2.3.1.74). Catalysed by chalcone synthase: LOC111901848, LOC111882072, LOC111882075, LOC111882076, LOC111882082, LOC111882088, LOC111882089, LOC111882091, LOC111883451.
  Pinocembrin chalcone <=> Pinocembrin (R07990, EC 5.5.1.6). Catalysed by chalcone isomerase: TT5, CHIL, LOC111905480.
  Pinocembrin => Pinobanksin. Pinocembrin + 2-Oxoglutarate + Oxygen <=> Pinobanksin + Succinate + CO2 (R07993, EC 1.14.11.9). Catalysed by naringenin 3-dioxygenase: F3H.
  Pinobanksin => Galangin. Pinobanksin + 2-Oxoglutarate + Oxygen <=> Galangin + Succinate + CO2 + H2O (R08082, EC 1.14.20.6). Catalysed by flavonol synthase: FLS1.
  Cinnamoyl-CoA => p-Coumaroyl-CoA. Cinnamoyl-CoA + [Reduced NADPH---hemoprotein reductase] + Oxygen <=> p-Coumaroyl-CoA + [Oxidized NADPH---hemoprotein reductase] + H2O (R08815, EC 1.14.14.91). Catalysed by trans-cinnamate 4-monooxygenase: LOC111876528 (111876528), C4H (111886666).

Modules complete in this genome:
  Flavanone biosynthesis, phenylalanine => naringenin (M00137)
